# Thecc1EG005456 targets (part 6 of 6)

Organism: Theobroma cacao
Source: PlantRegMap
Method: promoter scan with the factor's binding motif, no further support

Genes with the motif in their promoter, continued:
Thecc1EG037824, Thecc1EG037825, Thecc1EG037826, Thecc1EG037828, Thecc1EG037831, Thecc1EG037833, Thecc1EG037835, Thecc1EG037836, Thecc1EG037837, Thecc1EG037838, Thecc1EG037840, Thecc1EG037842, Thecc1EG037845, Thecc1EG037852, Thecc1EG037853, Thecc1EG037855, Thecc1EG037856, Thecc1EG037857, Thecc1EG037859, Thecc1EG037860, Thecc1EG037861, Thecc1EG037862, Thecc1EG037863, Thecc1EG037865, Thecc1EG037870,
Thecc1EG037871, Thecc1EG037875, Thecc1EG037877, Thecc1EG037882, Thecc1EG037887, Thecc1EG037888, Thecc1EG037892, Thecc1EG037894, Thecc1EG037895, Thecc1EG037896, Thecc1EG037904, Thecc1EG037913, Thecc1EG037919, Thecc1EG037920, Thecc1EG037921, Thecc1EG037922, Thecc1EG037924, Thecc1EG037925, Thecc1EG037927, Thecc1EG037929, Thecc1EG037930, Thecc1EG037931, Thecc1EG037932, Thecc1EG037934, Thecc1EG037937,
Thecc1EG037939, Thecc1EG037941, Thecc1EG037943, Thecc1EG037944, Thecc1EG037945, Thecc1EG037948, Thecc1EG037952, Thecc1EG037955, Thecc1EG037956, Thecc1EG037958, Thecc1EG037964, Thecc1EG037969, Thecc1EG037970, Thecc1EG037976, Thecc1EG037981, Thecc1EG037982, Thecc1EG037986, Thecc1EG038000, Thecc1EG038001, Thecc1EG038002, Thecc1EG038005, Thecc1EG038006, Thecc1EG038011, Thecc1EG038012, Thecc1EG038014,
Thecc1EG038016, Thecc1EG038025, Thecc1EG038026, Thecc1EG038029, Thecc1EG038031, Thecc1EG038036, Thecc1EG038042, Thecc1EG038043, Thecc1EG038045, Thecc1EG038049, Thecc1EG038053, Thecc1EG038054, Thecc1EG038056, Thecc1EG038060, Thecc1EG038061, Thecc1EG038064, Thecc1EG038066, Thecc1EG038073, Thecc1EG038079, Thecc1EG038085, Thecc1EG038088, Thecc1EG038089, Thecc1EG038091, Thecc1EG038092, Thecc1EG038093,
Thecc1EG038094, Thecc1EG038095, Thecc1EG038096, Thecc1EG038104, Thecc1EG038105, Thecc1EG038106, Thecc1EG038108, Thecc1EG038116, Thecc1EG038121, Thecc1EG038126, Thecc1EG038129, Thecc1EG038130, Thecc1EG038131, Thecc1EG038132, Thecc1EG038133, Thecc1EG038138, Thecc1EG038139, Thecc1EG038143, Thecc1EG038145, Thecc1EG038146, Thecc1EG038147, Thecc1EG038151, Thecc1EG038152, Thecc1EG038153, Thecc1EG038156,
Thecc1EG038159, Thecc1EG038160, Thecc1EG038163, Thecc1EG038164, Thecc1EG038168, Thecc1EG038170, Thecc1EG038171, Thecc1EG038180, Thecc1EG038184, Thecc1EG038188, Thecc1EG038191, Thecc1EG038193, Thecc1EG038199, Thecc1EG038202, Thecc1EG038204, Thecc1EG038205, Thecc1EG038216, Thecc1EG038227, Thecc1EG038228, Thecc1EG038232, Thecc1EG038233, Thecc1EG038236, Thecc1EG038240, Thecc1EG038242, Thecc1EG038249,
Thecc1EG038251, Thecc1EG038252, Thecc1EG038257, Thecc1EG038259, Thecc1EG038264, Thecc1EG038266, Thecc1EG038267, Thecc1EG038269, Thecc1EG038279, Thecc1EG038280, Thecc1EG038282, Thecc1EG038288, Thecc1EG038300, Thecc1EG038301, Thecc1EG038303, Thecc1EG038304, Thecc1EG038307, Thecc1EG038308, Thecc1EG038313, Thecc1EG038316, Thecc1EG038317, Thecc1EG038324, Thecc1EG038329, Thecc1EG038330, Thecc1EG038333,
Thecc1EG038349, Thecc1EG038352, Thecc1EG038353, Thecc1EG038354, Thecc1EG038357, Thecc1EG038367, Thecc1EG038368, Thecc1EG038376, Thecc1EG038377, Thecc1EG038384, Thecc1EG038390, Thecc1EG038392, Thecc1EG038394, Thecc1EG038397, Thecc1EG038399, Thecc1EG038403, Thecc1EG038404, Thecc1EG038406, Thecc1EG038409, Thecc1EG038413, Thecc1EG038414, Thecc1EG038415, Thecc1EG038417, Thecc1EG038419, Thecc1EG038420,
Thecc1EG038425, Thecc1EG038426, Thecc1EG038427, Thecc1EG038431, Thecc1EG038432, Thecc1EG038439, Thecc1EG038441, Thecc1EG038442, Thecc1EG038443, Thecc1EG038446, Thecc1EG038447, Thecc1EG038448, Thecc1EG038452, Thecc1EG038453, Thecc1EG038456, Thecc1EG038457, Thecc1EG038463, Thecc1EG038475, Thecc1EG038476, Thecc1EG038478, Thecc1EG038481, Thecc1EG038487, Thecc1EG038494, Thecc1EG038498, Thecc1EG038499,
Thecc1EG038536, Thecc1EG038565, Thecc1EG038567, Thecc1EG038568, Thecc1EG038570, Thecc1EG038572, Thecc1EG038574, Thecc1EG038577, Thecc1EG038578, Thecc1EG038597, Thecc1EG038599, Thecc1EG038609, Thecc1EG038613, Thecc1EG038627, Thecc1EG038629, Thecc1EG038630, Thecc1EG038637, Thecc1EG038725, Thecc1EG038727, Thecc1EG038736, Thecc1EG038737, Thecc1EG038748, Thecc1EG038772, Thecc1EG038800, Thecc1EG038803,
Thecc1EG038825, Thecc1EG038828, Thecc1EG038829, Thecc1EG038835, Thecc1EG038837, Thecc1EG038844, Thecc1EG038846, Thecc1EG038849, Thecc1EG038857, Thecc1EG038866, Thecc1EG038867, Thecc1EG038887, Thecc1EG038889, Thecc1EG038893, Thecc1EG038894, Thecc1EG038898, Thecc1EG038900, Thecc1EG038912, Thecc1EG038922, Thecc1EG038927, Thecc1EG038944, Thecc1EG039050, Thecc1EG039098, Thecc1EG039116, Thecc1EG039118,
Thecc1EG039145, Thecc1EG039159, Thecc1EG039162, Thecc1EG039171, Thecc1EG039194, Thecc1EG039200, Thecc1EG039204, Thecc1EG039206, Thecc1EG039211, Thecc1EG039214, Thecc1EG039219, Thecc1EG039235, Thecc1EG039236, Thecc1EG039248, Thecc1EG039269, Thecc1EG039279, Thecc1EG039290, Thecc1EG039291, Thecc1EG039298, Thecc1EG039301, Thecc1EG039308, Thecc1EG039313, Thecc1EG039314, Thecc1EG039315, Thecc1EG039316,
Thecc1EG039319, Thecc1EG039343, Thecc1EG039368, Thecc1EG039376, Thecc1EG039380, Thecc1EG039381, Thecc1EG039384, Thecc1EG039394, Thecc1EG039411, Thecc1EG039416, Thecc1EG039419, Thecc1EG039420, Thecc1EG039425, Thecc1EG039426, Thecc1EG039428, Thecc1EG039438, Thecc1EG039444, Thecc1EG039447, Thecc1EG039452, Thecc1EG039465, Thecc1EG039468, Thecc1EG039500, Thecc1EG039501, Thecc1EG039513, Thecc1EG039515,
Thecc1EG039547, Thecc1EG039576, Thecc1EG039591, Thecc1EG039593, Thecc1EG039594, Thecc1EG039611, Thecc1EG039613, Thecc1EG039616, Thecc1EG039631, Thecc1EG039636, Thecc1EG039662, Thecc1EG039691, Thecc1EG039709, Thecc1EG039711, Thecc1EG039715, Thecc1EG039722, Thecc1EG039745, Thecc1EG039757, Thecc1EG039772, Thecc1EG039779, Thecc1EG039780, Thecc1EG039791, Thecc1EG039796, Thecc1EG039820, Thecc1EG039821,
Thecc1EG039824, Thecc1EG039836, Thecc1EG039837, Thecc1EG039839, Thecc1EG039845, Thecc1EG039853, Thecc1EG039855, Thecc1EG039859, Thecc1EG039863, Thecc1EG039880, Thecc1EG039891, Thecc1EG039895, Thecc1EG039915, Thecc1EG039929, Thecc1EG039964, Thecc1EG039973, Thecc1EG039974, Thecc1EG039977, Thecc1EG039979, Thecc1EG039990, Thecc1EG040005, Thecc1EG040033, Thecc1EG040034, Thecc1EG040035, Thecc1EG040036,
Thecc1EG040041, Thecc1EG040047, Thecc1EG040049, Thecc1EG040051, Thecc1EG040090, Thecc1EG040096, Thecc1EG040139, Thecc1EG040183, Thecc1EG040186, Thecc1EG040196, Thecc1EG040200, Thecc1EG040202, Thecc1EG040220, Thecc1EG040241, Thecc1EG040244, Thecc1EG040248, Thecc1EG040251, Thecc1EG040255, Thecc1EG040264, Thecc1EG040267, Thecc1EG040278, Thecc1EG040287, Thecc1EG040309, Thecc1EG040312, Thecc1EG040313,
Thecc1EG040327, Thecc1EG040334, Thecc1EG040352, Thecc1EG040356, Thecc1EG040369, Thecc1EG040398, Thecc1EG040405, Thecc1EG040406, Thecc1EG040407, Thecc1EG040408, Thecc1EG040415, Thecc1EG040416, Thecc1EG040451, Thecc1EG040452, Thecc1EG040459, Thecc1EG040499, Thecc1EG040500, Thecc1EG040506, Thecc1EG040507, Thecc1EG040510, Thecc1EG040512, Thecc1EG040521, Thecc1EG040533, Thecc1EG040539, Thecc1EG040549,
Thecc1EG040550, Thecc1EG040552, Thecc1EG040554, Thecc1EG040555, Thecc1EG040556, Thecc1EG040557, Thecc1EG040565, Thecc1EG040566, Thecc1EG040567, Thecc1EG040568, Thecc1EG040570, Thecc1EG040575, Thecc1EG040590, Thecc1EG040592, Thecc1EG040596, Thecc1EG040610, Thecc1EG040619, Thecc1EG040623, Thecc1EG040638, Thecc1EG040647, Thecc1EG040658, Thecc1EG040666, Thecc1EG040671, Thecc1EG040676, Thecc1EG040682,
Thecc1EG040687, Thecc1EG040691, Thecc1EG040692, Thecc1EG040694, Thecc1EG040699, Thecc1EG040701, Thecc1EG040705, Thecc1EG040706, Thecc1EG040710, Thecc1EG040712, Thecc1EG040713, Thecc1EG040716, Thecc1EG040717, Thecc1EG040721, Thecc1EG040722, Thecc1EG040730, Thecc1EG040732, Thecc1EG040734, Thecc1EG040741, Thecc1EG040745, Thecc1EG040747, Thecc1EG040748, Thecc1EG040757, Thecc1EG040769, Thecc1EG040770,
Thecc1EG040775, Thecc1EG040778, Thecc1EG040781, Thecc1EG040785, Thecc1EG040787, Thecc1EG040795, Thecc1EG040796, Thecc1EG040797, Thecc1EG040801, Thecc1EG040802, Thecc1EG040803, Thecc1EG040804, Thecc1EG040808, Thecc1EG040813, Thecc1EG040817, Thecc1EG040820, Thecc1EG040833, Thecc1EG040834, Thecc1EG040835, Thecc1EG040837, Thecc1EG040841, Thecc1EG040842, Thecc1EG040843, Thecc1EG040848, Thecc1EG040856,
Thecc1EG040860, Thecc1EG040862, Thecc1EG040863, Thecc1EG040866, Thecc1EG040867, Thecc1EG040868, Thecc1EG040873, Thecc1EG040876, Thecc1EG040879, Thecc1EG040889, Thecc1EG040901, Thecc1EG040905, Thecc1EG040908, Thecc1EG040928, Thecc1EG040932, Thecc1EG040933, Thecc1EG040934, Thecc1EG040940, Thecc1EG040941, Thecc1EG040942, Thecc1EG040944, Thecc1EG040948, Thecc1EG040952, Thecc1EG040956, Thecc1EG040958,
Thecc1EG040959, Thecc1EG040962, Thecc1EG040963, Thecc1EG040967, Thecc1EG040975, Thecc1EG040980, Thecc1EG040981, Thecc1EG040991, Thecc1EG040996, Thecc1EG041002, Thecc1EG041003, Thecc1EG041005, Thecc1EG041007, Thecc1EG041010, Thecc1EG041016, Thecc1EG041024, Thecc1EG041031, Thecc1EG041032, Thecc1EG041033, Thecc1EG041040, Thecc1EG041043, Thecc1EG041045, Thecc1EG041051, Thecc1EG041052, Thecc1EG041062,
Thecc1EG041074, Thecc1EG041076, Thecc1EG041077, Thecc1EG041079, Thecc1EG041081, Thecc1EG041082, Thecc1EG041083, Thecc1EG041085, Thecc1EG041086, Thecc1EG041094, Thecc1EG041095, Thecc1EG041096, Thecc1EG041097, Thecc1EG041102, Thecc1EG041105, Thecc1EG041111, Thecc1EG041120, Thecc1EG041121, Thecc1EG041123, Thecc1EG041126, Thecc1EG041132, Thecc1EG041137, Thecc1EG041138, Thecc1EG041141, Thecc1EG041142,
Thecc1EG041148, Thecc1EG041151, Thecc1EG041153, Thecc1EG041155, Thecc1EG041156, Thecc1EG041157, Thecc1EG041159, Thecc1EG041160, Thecc1EG041163, Thecc1EG041165, Thecc1EG041166, Thecc1EG041174, Thecc1EG041175, Thecc1EG041176, Thecc1EG041185, Thecc1EG041186, Thecc1EG041188, Thecc1EG041189, Thecc1EG041207, Thecc1EG041208, Thecc1EG041209, Thecc1EG041211, Thecc1EG041214, Thecc1EG041215, Thecc1EG041217,
Thecc1EG041219, Thecc1EG041223, Thecc1EG041231, Thecc1EG041235, Thecc1EG041256, Thecc1EG041258, Thecc1EG041260, Thecc1EG041269, Thecc1EG041271, Thecc1EG041272, Thecc1EG041273, Thecc1EG041274, Thecc1EG041279, Thecc1EG041284, Thecc1EG041291, Thecc1EG041293, Thecc1EG041294, Thecc1EG041318, Thecc1EG041319, Thecc1EG041323, Thecc1EG041332, Thecc1EG041337, Thecc1EG041338, Thecc1EG041339, Thecc1EG041351,
Thecc1EG041354, Thecc1EG041357, Thecc1EG041366, Thecc1EG041379, Thecc1EG041382, Thecc1EG041385, Thecc1EG041387, Thecc1EG041394, Thecc1EG041398, Thecc1EG041399, Thecc1EG041401, Thecc1EG041403, Thecc1EG041419, Thecc1EG041420, Thecc1EG041423, Thecc1EG041427, Thecc1EG041438, Thecc1EG041443, Thecc1EG041447, Thecc1EG041448, Thecc1EG041450, Thecc1EG041451, Thecc1EG041452, Thecc1EG041454, Thecc1EG041461,
Thecc1EG041465, Thecc1EG041466, Thecc1EG041467, Thecc1EG041469, Thecc1EG041470, Thecc1EG041473, Thecc1EG041475, Thecc1EG041476, Thecc1EG041483, Thecc1EG041484, Thecc1EG041486, Thecc1EG041489, Thecc1EG041490, Thecc1EG041493, Thecc1EG041496, Thecc1EG041498, Thecc1EG041499, Thecc1EG041501, Thecc1EG041504, Thecc1EG041506, Thecc1EG041507, Thecc1EG041519, Thecc1EG041523, Thecc1EG041524, Thecc1EG041525,
Thecc1EG041526, Thecc1EG041529, Thecc1EG041530, Thecc1EG041531, Thecc1EG041533, Thecc1EG041538, Thecc1EG041539, Thecc1EG041542, Thecc1EG041543, Thecc1EG041547, Thecc1EG041549, Thecc1EG041550, Thecc1EG041555, Thecc1EG041558, Thecc1EG041559, Thecc1EG041560, Thecc1EG041562, Thecc1EG041564, Thecc1EG041565, Thecc1EG041566, Thecc1EG041568, Thecc1EG041571, Thecc1EG041587, Thecc1EG041590, Thecc1EG041592,
Thecc1EG041593, Thecc1EG041595, Thecc1EG041599, Thecc1EG041604, Thecc1EG041605, Thecc1EG041606, Thecc1EG041607, Thecc1EG041622, Thecc1EG041623, Thecc1EG041632, Thecc1EG041637, Thecc1EG041641, Thecc1EG041644, Thecc1EG041653, Thecc1EG041658, Thecc1EG041663, Thecc1EG041665, Thecc1EG041668, Thecc1EG041669, Thecc1EG041670, Thecc1EG041671, Thecc1EG041672, Thecc1EG041676, Thecc1EG041678, Thecc1EG041687,
Thecc1EG041701, Thecc1EG041705, Thecc1EG041708, Thecc1EG041732, Thecc1EG041739, Thecc1EG041746, Thecc1EG041747, Thecc1EG041749, Thecc1EG041752, Thecc1EG041755, Thecc1EG041756, Thecc1EG041761, Thecc1EG041769, Thecc1EG041771, Thecc1EG041772, Thecc1EG041774, Thecc1EG041779, Thecc1EG041783, Thecc1EG041784, Thecc1EG041786, Thecc1EG041800, Thecc1EG041801, Thecc1EG041809, Thecc1EG041810, Thecc1EG041815,
Thecc1EG041819, Thecc1EG041820, Thecc1EG041823, Thecc1EG041825, Thecc1EG041836, Thecc1EG041844, Thecc1EG041849, Thecc1EG041850, Thecc1EG041854, Thecc1EG041855, Thecc1EG041859, Thecc1EG041860, Thecc1EG041861, Thecc1EG041863, Thecc1EG041865, Thecc1EG041866, Thecc1EG041868, Thecc1EG041871, Thecc1EG041872, Thecc1EG041879, Thecc1EG041881, Thecc1EG041889, Thecc1EG041891, Thecc1EG041892, Thecc1EG041894,
Thecc1EG041897, Thecc1EG041898, Thecc1EG041900, Thecc1EG041901, Thecc1EG041903, Thecc1EG041904, Thecc1EG041906, Thecc1EG041907, Thecc1EG041910, Thecc1EG041911, Thecc1EG041912, Thecc1EG041915, Thecc1EG041916, Thecc1EG041918, Thecc1EG041923, Thecc1EG041927, Thecc1EG041933, Thecc1EG041935, Thecc1EG041936, Thecc1EG041937, Thecc1EG041938, Thecc1EG041942, Thecc1EG041949, Thecc1EG041951, Thecc1EG041961,
Thecc1EG041962, Thecc1EG041963, Thecc1EG041964, Thecc1EG041965, Thecc1EG041973, Thecc1EG041984, Thecc1EG041985, Thecc1EG041989, Thecc1EG041994, Thecc1EG041995, Thecc1EG041998, Thecc1EG042000, Thecc1EG042004, Thecc1EG042005, Thecc1EG042008, Thecc1EG042009, Thecc1EG042012, Thecc1EG042015, Thecc1EG042017, Thecc1EG042018, Thecc1EG042022, Thecc1EG042026, Thecc1EG042028, Thecc1EG042037, Thecc1EG042040,
Thecc1EG042042, Thecc1EG042044, Thecc1EG042047, Thecc1EG042048, Thecc1EG042049, Thecc1EG042053, Thecc1EG042055, Thecc1EG042056, Thecc1EG042059, Thecc1EG042062, Thecc1EG042068, Thecc1EG042069, Thecc1EG042070, Thecc1EG042071, Thecc1EG042073, Thecc1EG042079, Thecc1EG042085, Thecc1EG042086, Thecc1EG042089, Thecc1EG042090, Thecc1EG042094, Thecc1EG042098, Thecc1EG042099, Thecc1EG042100, Thecc1EG042103,
Thecc1EG042110, Thecc1EG042111, Thecc1EG042114, Thecc1EG042115, Thecc1EG042117, Thecc1EG042123, Thecc1EG042124, Thecc1EG042131, Thecc1EG042138, Thecc1EG042139, Thecc1EG042148, Thecc1EG042154, Thecc1EG042155, Thecc1EG042157, Thecc1EG042158, Thecc1EG042159, Thecc1EG042161, Thecc1EG042162, Thecc1EG042163, Thecc1EG042165, Thecc1EG042171, Thecc1EG042173, Thecc1EG042174, Thecc1EG042175, Thecc1EG042176,
Thecc1EG042177, Thecc1EG042180, Thecc1EG042181, Thecc1EG042182, Thecc1EG042183, Thecc1EG042184, Thecc1EG042185, Thecc1EG042188, Thecc1EG042189, Thecc1EG042195, Thecc1EG042196, Thecc1EG042197, Thecc1EG042198, Thecc1EG042202, Thecc1EG042203, Thecc1EG042205, Thecc1EG042207, Thecc1EG042209, Thecc1EG042215, Thecc1EG042218, Thecc1EG042219, Thecc1EG042220, Thecc1EG042221, Thecc1EG042222, Thecc1EG042224,
Thecc1EG042226, Thecc1EG042227, Thecc1EG042228, Thecc1EG042231, Thecc1EG042232, Thecc1EG042233, Thecc1EG042236, Thecc1EG042241, Thecc1EG042244, Thecc1EG042247, Thecc1EG042248, Thecc1EG042252, Thecc1EG042257, Thecc1EG042258, Thecc1EG042260, Thecc1EG042262, Thecc1EG042263, Thecc1EG042270, Thecc1EG042273, Thecc1EG042275, Thecc1EG042276, Thecc1EG042278, Thecc1EG042295, Thecc1EG042297, Thecc1EG042303,
Thecc1EG042307, Thecc1EG042310, Thecc1EG042313, Thecc1EG042314, Thecc1EG042316, Thecc1EG042326, Thecc1EG042327, Thecc1EG042328, Thecc1EG042329, Thecc1EG042330, Thecc1EG042331, Thecc1EG042337, Thecc1EG042338, Thecc1EG042341, Thecc1EG042342, Thecc1EG042343, Thecc1EG042355, Thecc1EG042359, Thecc1EG042361, Thecc1EG042363, Thecc1EG042364, Thecc1EG042367, Thecc1EG042369, Thecc1EG042373, Thecc1EG042377,
Thecc1EG042380, Thecc1EG042388, Thecc1EG042390, Thecc1EG042391, Thecc1EG042392, Thecc1EG042397, Thecc1EG042401, Thecc1EG042402, Thecc1EG042403, Thecc1EG042404, Thecc1EG042406, Thecc1EG042413, Thecc1EG042415, Thecc1EG042416, Thecc1EG042418, Thecc1EG042421, Thecc1EG042429, Thecc1EG042430, Thecc1EG042431, Thecc1EG042432, Thecc1EG042434, Thecc1EG042435, Thecc1EG042436, Thecc1EG042443, Thecc1EG042444,
Thecc1EG042446, Thecc1EG042448, Thecc1EG042450, Thecc1EG042451, Thecc1EG042452, Thecc1EG042453, Thecc1EG042454, Thecc1EG042455, Thecc1EG042459, Thecc1EG042464, Thecc1EG042468, Thecc1EG042471, Thecc1EG042474, Thecc1EG042475, Thecc1EG042478, Thecc1EG042481, Thecc1EG042482, Thecc1EG042483, Thecc1EG042489, Thecc1EG042491, Thecc1EG042492, Thecc1EG042493, Thecc1EG042494, Thecc1EG042497, Thecc1EG042499,
Thecc1EG042504, Thecc1EG042505, Thecc1EG042512, Thecc1EG042516, Thecc1EG042518, Thecc1EG042519, Thecc1EG042521, Thecc1EG042526, Thecc1EG042528, Thecc1EG042531, Thecc1EG042532, Thecc1EG042536, Thecc1EG042538, Thecc1EG042544, Thecc1EG042545, Thecc1EG042548, Thecc1EG042549, Thecc1EG042558, Thecc1EG042564, Thecc1EG042567, Thecc1EG042568, Thecc1EG042569, Thecc1EG042572, Thecc1EG042578, Thecc1EG042582,
Thecc1EG042591, Thecc1EG042592, Thecc1EG042593, Thecc1EG042596, Thecc1EG042599, Thecc1EG042600, Thecc1EG042602, Thecc1EG042604, Thecc1EG042607, Thecc1EG042608, Thecc1EG042613, Thecc1EG042615, Thecc1EG042616, Thecc1EG042617, Thecc1EG042618, Thecc1EG042627, Thecc1EG042630, Thecc1EG042636, Thecc1EG042641, Thecc1EG042642, Thecc1EG042643, Thecc1EG042644, Thecc1EG042646, Thecc1EG042647, Thecc1EG042649,
Thecc1EG042650, Thecc1EG042661, Thecc1EG042666, Thecc1EG042670, Thecc1EG042674, Thecc1EG042680, Thecc1EG042686, Thecc1EG042687, Thecc1EG042690, Thecc1EG042694, Thecc1EG042703, Thecc1EG042705, Thecc1EG042706, Thecc1EG042711, Thecc1EG042713, Thecc1EG042715, Thecc1EG042720, Thecc1EG042729, Thecc1EG042734, Thecc1EG042735, Thecc1EG042736, Thecc1EG042741, Thecc1EG042749, Thecc1EG042750, Thecc1EG042753,
Thecc1EG042755, Thecc1EG042759, Thecc1EG042761, Thecc1EG042764, Thecc1EG042766, Thecc1EG042770, Thecc1EG042778, Thecc1EG042780, Thecc1EG042784, Thecc1EG042786, Thecc1EG042787, Thecc1EG042788, Thecc1EG042795, Thecc1EG042801, Thecc1EG042805, Thecc1EG042806, Thecc1EG042807, Thecc1EG042808, Thecc1EG042815, Thecc1EG042817, Thecc1EG042822, Thecc1EG042832, Thecc1EG042835, Thecc1EG042837, Thecc1EG042838,
Thecc1EG042841, Thecc1EG042843, Thecc1EG042856, Thecc1EG042866, Thecc1EG042868, Thecc1EG042869, Thecc1EG042871, Thecc1EG042872, Thecc1EG042873, Thecc1EG042875, Thecc1EG042876, Thecc1EG042880, Thecc1EG042895, Thecc1EG042897, Thecc1EG042899, Thecc1EG042900, Thecc1EG042901, Thecc1EG042903, Thecc1EG042913, Thecc1EG042936, Thecc1EG042943, Thecc1EG042944, Thecc1EG042945, Thecc1EG042948, Thecc1EG042950,
Thecc1EG042955, Thecc1EG042956, Thecc1EG042959, Thecc1EG042973, Thecc1EG042978, Thecc1EG042987, Thecc1EG042989, Thecc1EG042990, Thecc1EG042994, Thecc1EG042996, Thecc1EG042998, Thecc1EG043000, Thecc1EG043017, Thecc1EG043020, Thecc1EG043021, Thecc1EG043024, Thecc1EG043026, Thecc1EG043029, Thecc1EG043032, Thecc1EG043035, Thecc1EG043036, Thecc1EG043037, Thecc1EG043041, Thecc1EG043042, Thecc1EG043043,
Thecc1EG043051, Thecc1EG043058, Thecc1EG043066, Thecc1EG043069, Thecc1EG043070, Thecc1EG043075, Thecc1EG043076, Thecc1EG043079, Thecc1EG043080, Thecc1EG043081, Thecc1EG043087, Thecc1EG043093, Thecc1EG043094, Thecc1EG043098, Thecc1EG043099, Thecc1EG043101, Thecc1EG043102, Thecc1EG043103, Thecc1EG043105, Thecc1EG043107, Thecc1EG043108, Thecc1EG043113, Thecc1EG043118, Thecc1EG043123, Thecc1EG043124,
Thecc1EG043126, Thecc1EG043128, Thecc1EG043130, Thecc1EG043131, Thecc1EG043133, Thecc1EG043146, Thecc1EG043147, Thecc1EG043151, Thecc1EG043155, Thecc1EG043157, Thecc1EG043162, Thecc1EG043164, Thecc1EG043165, Thecc1EG043166, Thecc1EG043175, Thecc1EG043182, Thecc1EG043183, Thecc1EG043187, Thecc1EG043198, Thecc1EG043203, Thecc1EG043204, Thecc1EG043206, Thecc1EG043212, Thecc1EG043216, Thecc1EG043217,
Thecc1EG043238, Thecc1EG043239, Thecc1EG043245, Thecc1EG043250, Thecc1EG043259, Thecc1EG043262, Thecc1EG043265, Thecc1EG043266, Thecc1EG043268, Thecc1EG043271, Thecc1EG043277, Thecc1EG043278, Thecc1EG043281, Thecc1EG043282, Thecc1EG043285, Thecc1EG043291, Thecc1EG043294, Thecc1EG043296, Thecc1EG043300, Thecc1EG043302, Thecc1EG043303, Thecc1EG043306, Thecc1EG043307, Thecc1EG043308, Thecc1EG043319,
Thecc1EG043322, Thecc1EG043327, Thecc1EG043332, Thecc1EG043345, Thecc1EG043349, Thecc1EG043354, Thecc1EG043355, Thecc1EG043357, Thecc1EG043361, Thecc1EG043365, Thecc1EG043372, Thecc1EG043382, Thecc1EG043388, Thecc1EG043405, Thecc1EG043409, Thecc1EG043416, Thecc1EG043425, Thecc1EG043439, Thecc1EG043440, Thecc1EG043444, Thecc1EG043445, Thecc1EG043446, Thecc1EG043450, Thecc1EG043455, Thecc1EG043458,
Thecc1EG043459, Thecc1EG043461, Thecc1EG043464, Thecc1EG043479, Thecc1EG043491, Thecc1EG043498, Thecc1EG043508, Thecc1EG043509, Thecc1EG043510, Thecc1EG043522, Thecc1EG043538, Thecc1EG043551, Thecc1EG043552, Thecc1EG043556, Thecc1EG043568, Thecc1EG043576, Thecc1EG043585, Thecc1EG043606, Thecc1EG043614, Thecc1EG043618, Thecc1EG043630, Thecc1EG043631, Thecc1EG043636, Thecc1EG043653, Thecc1EG043681,
Thecc1EG043683, Thecc1EG043701, Thecc1EG043703, Thecc1EG043714, Thecc1EG043725, Thecc1EG043741, Thecc1EG043753, Thecc1EG043754, Thecc1EG043755, Thecc1EG043774, Thecc1EG043821, Thecc1EG043825, Thecc1EG043834, Thecc1EG043850, Thecc1EG043851, Thecc1EG043862, Thecc1EG043877, Thecc1EG043879, Thecc1EG043901, Thecc1EG043915, Thecc1EG043918, Thecc1EG043923, Thecc1EG043926, Thecc1EG044043, Thecc1EG044057,
Thecc1EG044063, Thecc1EG044155, Thecc1EG044157, Thecc1EG044158, Thecc1EG044169, Thecc1EG044175, Thecc1EG044182, Thecc1EG044211, Thecc1EG044212, Thecc1EG044221, Thecc1EG044244, Thecc1EG044260, Thecc1EG044261, Thecc1EG044266, Thecc1EG044267, Thecc1EG044291, Thecc1EG044301, Thecc1EG044312, Thecc1EG044325, Thecc1EG044327, Thecc1EG044328, Thecc1EG044333, Thecc1EG044334, Thecc1EG044338, Thecc1EG044343,
Thecc1EG044346, Thecc1EG044351, Thecc1EG044366, Thecc1EG044367, Thecc1EG044368, Thecc1EG044375, Thecc1EG044376, Thecc1EG044377, Thecc1EG044382, Thecc1EG044395, Thecc1EG044403, Thecc1EG044409, Thecc1EG044412, Thecc1EG044414, Thecc1EG044447, Thecc1EG044451, Thecc1EG044470, Thecc1EG044483, Thecc1EG044494, Thecc1EG044496, Thecc1EG044499, Thecc1EG044500, Thecc1EG044503, Thecc1EG044507, Thecc1EG044513,
Thecc1EG044519, Thecc1EG044523, Thecc1EG044534, Thecc1EG044542, Thecc1EG044548, Thecc1EG044549, Thecc1EG044552, Thecc1EG044562, Thecc1EG044568, Thecc1EG044582, Thecc1EG044588, Thecc1EG044594, Thecc1EG044596, Thecc1EG044604, Thecc1EG044617, Thecc1EG044640, Thecc1EG044642, Thecc1EG044648, Thecc1EG044674, Thecc1EG044678, Thecc1EG044679, Thecc1EG044686, Thecc1EG044690, Thecc1EG044695, Thecc1EG044700,
Thecc1EG044703, Thecc1EG044713, Thecc1EG044716, Thecc1EG044717, Thecc1EG044723, Thecc1EG044728, Thecc1EG044730, Thecc1EG044732, Thecc1EG044735, Thecc1EG044736, Thecc1EG044739, Thecc1EG044741, Thecc1EG044753, Thecc1EG044756, Thecc1EG044761, Thecc1EG044764, Thecc1EG044767, Thecc1EG044771, Thecc1EG044774, Thecc1EG044777, Thecc1EG044779, Thecc1EG044780, Thecc1EG044784, Thecc1EG044785, Thecc1EG044789,
Thecc1EG044806, Thecc1EG044826, Thecc1EG044835, Thecc1EG044838, Thecc1EG044875, Thecc1EG044944, Thecc1EG044990, Thecc1EG045017, Thecc1EG045018, Thecc1EG045019, Thecc1EG045022, Thecc1EG045023, Thecc1EG045032, Thecc1EG045033, Thecc1EG045034, Thecc1EG045037, Thecc1EG045041, Thecc1EG045044, Thecc1EG045046, Thecc1EG045047, Thecc1EG045048, Thecc1EG045050, Thecc1EG045057, Thecc1EG045065, Thecc1EG045079,
Thecc1EG045081, Thecc1EG045086, Thecc1EG045104, Thecc1EG045111, Thecc1EG045112, Thecc1EG045115, Thecc1EG045116, Thecc1EG045117, Thecc1EG045120, Thecc1EG045124, Thecc1EG045127, Thecc1EG045129, Thecc1EG045150, Thecc1EG045151, Thecc1EG045152, Thecc1EG045167, Thecc1EG045170, Thecc1EG045179, Thecc1EG045180, Thecc1EG045189, Thecc1EG045196, Thecc1EG045209, Thecc1EG045218, Thecc1EG045219, Thecc1EG045233,
Thecc1EG045241, Thecc1EG045246, Thecc1EG045247, Thecc1EG045248, Thecc1EG045249, Thecc1EG045256, Thecc1EG045260, Thecc1EG045263, Thecc1EG045269, Thecc1EG045274, Thecc1EG045280, Thecc1EG045285, Thecc1EG045288, Thecc1EG045296, Thecc1EG045299, Thecc1EG045300, Thecc1EG045318, Thecc1EG045319, Thecc1EG045322, Thecc1EG045324, Thecc1EG045326, Thecc1EG045327, Thecc1EG045329, Thecc1EG045335, Thecc1EG045336,
Thecc1EG045366, Thecc1EG045367, Thecc1EG045371, Thecc1EG045376, Thecc1EG045378, Thecc1EG045379, Thecc1EG045381, Thecc1EG045383, Thecc1EG045385, Thecc1EG045386, Thecc1EG045387, Thecc1EG045399, Thecc1EG045402, Thecc1EG045403, Thecc1EG045413, Thecc1EG045429, Thecc1EG045435, Thecc1EG045438, Thecc1EG045440, Thecc1EG045442, Thecc1EG045444, Thecc1EG045446, Thecc1EG045453, Thecc1EG045461, Thecc1EG045468,
Thecc1EG045471, Thecc1EG045472, Thecc1EG045476, Thecc1EG045477, Thecc1EG045485, Thecc1EG045488, Thecc1EG045491, Thecc1EG045492, Thecc1EG045493, Thecc1EG045494, Thecc1EG045517, Thecc1EG045518, Thecc1EG045524, Thecc1EG045526, Thecc1EG045537, Thecc1EG045543, Thecc1EG045546, Thecc1EG045547, Thecc1EG045553, Thecc1EG045555, Thecc1EG045556, Thecc1EG045558, Thecc1EG045559, Thecc1EG045560, Thecc1EG045564,
Thecc1EG045568, Thecc1EG045570, Thecc1EG045573, Thecc1EG045580, Thecc1EG045583, Thecc1EG045585, Thecc1EG045588, Thecc1EG045589, Thecc1EG045596, Thecc1EG045601, Thecc1EG045602, Thecc1EG045603, Thecc1EG045609, Thecc1EG045611, Thecc1EG045616, Thecc1EG045619, Thecc1EG045622, Thecc1EG045636, Thecc1EG045637, Thecc1EG045650, Thecc1EG045664, Thecc1EG045701, Thecc1EG045715, Thecc1EG045748, Thecc1EG045749,
Thecc1EG045761, Thecc1EG045782, Thecc1EG045840, Thecc1EG045883, Thecc1EG045888, Thecc1EG045925, Thecc1EG045934, Thecc1EG045943, Thecc1EG045946, Thecc1EG045958, Thecc1EG045967, Thecc1EG045983, Thecc1EG046012, Thecc1EG046015, Thecc1EG046017, Thecc1EG046036, Thecc1EG046049, Thecc1EG046052, Thecc1EG046053, Thecc1EG046056, Thecc1EG046061, Thecc1EG046062, Thecc1EG046079, Thecc1EG046081, Thecc1EG046085,
Thecc1EG046086, Thecc1EG046088, Thecc1EG046102, Thecc1EG046106, Thecc1EG046111, Thecc1EG046122, Thecc1EG046123, Thecc1EG046143, Thecc1EG046148, Thecc1EG046155, Thecc1EG046168, Thecc1EG046172, Thecc1EG046178, Thecc1EG046188, Thecc1EG046196, Thecc1EG046199, Thecc1EG046200, Thecc1EG046211, Thecc1EG046213, Thecc1EG046248, Thecc1EG046249, Thecc1EG046250, Thecc1EG046260, Thecc1EG046267, Thecc1EG046270,
Thecc1EG046273, Thecc1EG046274, Thecc1EG046303, Thecc1EG046314, Thecc1EG046315, Thecc1EG046316, Thecc1EG046325, Thecc1EG046328, Thecc1EG046330, Thecc1EG046332, Thecc1EG046360, Thecc1EG046373, Thecc1EG046375, Thecc1EG046376, Thecc1EG046377, Thecc1EG046379, Thecc1EG046381, Thecc1EG046384, Thecc1EG046391, Thecc1EG046393, Thecc1EG046394, Thecc1EG046397, Thecc1EG046411, Thecc1EG046415, Thecc1EG046418,
Thecc1EG046419, Thecc1EG046420, Thecc1EG046671, Thecc1EG046673, Thecc1EG046674, Thecc1EG046682, Thecc1EG046683, Thecc1EG046685, Thecc1EG046693, Thecc1EG046695, Thecc1EG046700, Thecc1EG046705, Thecc1EG046708, Thecc1EG046709, Thecc1EG046712, Thecc1EG046713, Thecc1EG046717, Thecc1EG046719, Thecc1EG046722, Thecc1EG046723, Thecc1EG046736, Thecc1EG046741, Thecc1EG046751, Thecc1EG046752, Thecc1EG046757,
Thecc1EG046765, Thecc1EG046766, Thecc1EG046767, Thecc1EG046768, Thecc1EG046770, Thecc1EG046771, Thecc1EG046775, Thecc1EG046779, Thecc1EG046783, Thecc1EG046784, Thecc1EG046785, Thecc1EG046789, Thecc1EG046793, Thecc1EG046798, Thecc1EG046799, Thecc1EG046804, Thecc1EG046805, Thecc1EG046813, Thecc1EG046815, Thecc1EG046820, Thecc1EG046825, Thecc1EG046827, Thecc1EG046830, Thecc1EG046833, Thecc1EG046843,
Thecc1EG046844, Thecc1EG046847, Thecc1EG046855, Thecc1EG046871, Thecc1EG046872, Thecc1EG046874, Thecc1EG046875, Thecc1EG046876, Thecc1EG046885, Thecc1EG046895, Thecc1EG046898, Thecc1EG046899, Thecc1EG046900, Thecc1EG046905, Thecc1EG046907, Thecc1EG046909, Thecc1EG046914, Thecc1EG046918, Thecc1EG046920, Thecc1EG046924, Thecc1EG046926, Thecc1EG046927, Thecc1EG046930, Thecc1EG046932, Thecc1EG046934,
Thecc1EG046935, Thecc1EG046943, Thecc1EG046946, Thecc1EG046948, Thecc1EG046954, Thecc1EG046955, Thecc1EG046957, Thecc1EG046958, Thecc1EG046959, Thecc1EG046960, Thecc1EG046975, Thecc1EG046984, Thecc1EG046986, Thecc1EG046987, Thecc1EG046988, Thecc1EG046989, Thecc1EG046993, Thecc1EG046994, Thecc1EG046995, Thecc1EG046997, Thecc1EG046998, Thecc1EG047007, Thecc1EG047008, Thecc1EG047009, Thecc1EG047014,
Thecc1EG047019, Thecc1EG047020, Thecc1EG047027, Thecc1EG047028, Thecc1EG047030, Thecc1EG047032, Thecc1EG047035, Thecc1EG047046, Thecc1EG047048, Thecc1EG047049, Thecc1EG047053, Thecc1EG047055, Thecc1EG047058, Thecc1EG047059, Thecc1EG047063, Thecc1EG047066, Thecc1EG047071, Thecc1EG047076, Thecc1EG047078, Thecc1EG047079, Thecc1EG047081, Thecc1EG047083, Thecc1EG047085, Thecc1EG047086, Thecc1EG047089,
Thecc1EG047090, Thecc1EG047091, Thecc1EG047092, Thecc1EG047094, Thecc1EG047095, Thecc1EG047110
